A KEGG organism pathway
Organism: Flavobacterium johnsoniae UW101 (Prokaryotes > Bacteria > Bacteroidota > Flavobacterium)
Derived from the reference map by orthology, which does not show that the pathway is active here.

## Reactions
  L-Tyrosine => L-Tyrosyl-tRNA(Tyr). ATP + L-Tyrosine + tRNA(Tyr) <=> AMP + Diphosphate + L-Tyrosyl-tRNA(Tyr) (R02918, EC 6.1.1.1). Catalysed by tyrosyl-tRNA synthetase: Fjoh_0550, Fjoh_3386.
  L-Alanine => L-Alanyl-tRNA. ATP + L-Alanine + tRNA(Ala) <=> AMP + Diphosphate + L-Alanyl-tRNA (R03038, EC 6.1.1.7). Catalysed by alanyl-tRNA synthetase: alaS (Fjoh_1894).
  L-Arginine => L-Arginyl-tRNA(Arg). ATP + L-Arginine + tRNA(Arg) <=> AMP + Diphosphate + L-Arginyl-tRNA(Arg) (R03646, EC 6.1.1.19). Catalysed by arginyl-tRNA synthetase: argS (Fjoh_0251).
  L-Asparagine => L-Asparaginyl-tRNA(Asn). ATP + L-Asparagine + tRNA(Asn) <=> AMP + Diphosphate + L-Asparaginyl-tRNA(Asn) (R03648, EC 6.1.1.22). Catalysed by asparaginyl-tRNA synthetase: asnC (Fjoh_0583).
  L-Cysteine => L-Cysteinyl-tRNA(Cys). ATP + L-Cysteine + tRNA(Cys) <=> AMP + Diphosphate + L-Cysteinyl-tRNA(Cys) (R03650, EC 6.1.1.16). Catalysed by cysteinyl-tRNA synthetase: cysS (Fjoh_2268).
  L-Glutamine => Glutaminyl-tRNA. ATP + L-Glutamine + tRNA(Gln) <=> AMP + Diphosphate + Glutaminyl-tRNA (R03652, EC 6.1.1.18). Catalysed by glutaminyl-tRNA synthetase: Fjoh_1012.
  Glycine => Glycyl-tRNA(Gly). ATP + Glycine + tRNA(Gly) <=> AMP + Diphosphate + Glycyl-tRNA(Gly) (R03654, EC 6.1.1.14). Catalysed by glycyl-tRNA synthetase: Fjoh_0796.
  L-Histidine => L-Histidyl-tRNA(His). ATP + L-Histidine + tRNA(His) <=> AMP + Diphosphate + L-Histidyl-tRNA(His) (R03655, EC 6.1.1.21). Catalysed by histidyl-tRNA synthetase: hisS (Fjoh_5052).
  L-Isoleucine => L-Isoleucyl-tRNA(Ile). ATP + L-Isoleucine + tRNA(Ile) <=> AMP + Diphosphate + L-Isoleucyl-tRNA(Ile) (R03656, EC 6.1.1.5). Catalysed by isoleucyl-tRNA synthetase: ileS (Fjoh_0704).
  L-Leucine => L-Leucyl-tRNA. ATP + L-Leucine + tRNA(Leu) <=> AMP + Diphosphate + L-Leucyl-tRNA (R03657, EC 6.1.1.4). Catalysed by leucyl-tRNA synthetase: leuS (Fjoh_0565).
  L-Lysine => L-Lysyl-tRNA. ATP + L-Lysine + tRNA(Lys) <=> AMP + Diphosphate + L-Lysyl-tRNA (R03658, EC 6.1.1.6). Catalysed by lysyl-tRNA synthetase, class II: lysS (Fjoh_1919).
  L-Methionine => L-Methionyl-tRNA. ATP + L-Methionine + tRNA(Met) <=> AMP + Diphosphate + L-Methionyl-tRNA (R03659, EC 6.1.1.10). Catalysed by methionyl-tRNA synthetase: metG (Fjoh_0857).
  L-Methionyl-tRNA + 10-Formyltetrahydrofolate <=> Tetrahydrofolate + N-Formylmethionyl-tRNA (R03940, EC 2.1.2.9). Catalysed by methionyl-tRNA formyltransferase: fmt (Fjoh_0138), Fjoh_4050.
  L-Phenylalanine => L-Phenylalanyl-tRNA(Phe). ATP + L-Phenylalanine + tRNA(Phe) <=> AMP + Diphosphate + L-Phenylalanyl-tRNA(Phe) (R03660, EC 6.1.1.20). Catalysed by phenylalanyl-tRNA synthetase alpha chain: pheS (Fjoh_0768); phenylalanyl-tRNA synthetase beta chain: pheT (Fjoh_2968).
  L-Proline => L-Prolyl-tRNA(Pro). ATP + L-Proline + tRNA(Pro) <=> AMP + Diphosphate + L-Prolyl-tRNA(Pro) (R03661, EC 6.1.1.15). Catalysed by prolyl-tRNA synthetase: Fjoh_4939.
  L-Serine => L-Seryl-tRNA(Ser). ATP + L-Serine + tRNA(Ser) <=> AMP + Diphosphate + L-Seryl-tRNA(Ser) (R03662, EC 6.1.1.11). Catalysed by seryl-tRNA synthetase: Fjoh_0847.
  L-Threonine => L-Threonyl-tRNA(Thr). ATP + L-Threonine + tRNA(Thr) <=> AMP + Diphosphate + L-Threonyl-tRNA(Thr) (R03663, EC 6.1.1.3). Catalysed by threonyl-tRNA synthetase: Fjoh_0024.
  L-Tryptophan => L-Tryptophanyl-tRNA(Trp). ATP + L-Tryptophan + tRNA(Trp) <=> AMP + Diphosphate + L-Tryptophanyl-tRNA(Trp) (R03664, EC 6.1.1.2). Catalysed by tryptophanyl-tRNA synthetase: Fjoh_0990.
  L-Valine => L-Valyl-tRNA(Val). ATP + L-Valine + tRNA(Val) <=> AMP + Diphosphate + L-Valyl-tRNA(Val) (R03665, EC 6.1.1.9). Catalysed by valyl-tRNA synthetase: valS (Fjoh_2278).
  L-Aspartate => L-Aspartyl-tRNA(Asp). tRNA(Asp) + L-Aspartate + ATP <=> L-Aspartyl-tRNA(Asp) + Diphosphate + AMP (R05577, EC 6.1.1.12). Catalysed by aspartyl-tRNA synthetase: aspS (Fjoh_1248).
  L-Glutamate => L-Glutamyl-tRNA(Glu). tRNA(Glu) + L-Glutamate + ATP <=> L-Glutamyl-tRNA(Glu) + Diphosphate + AMP (R05578, EC 6.1.1.17). Catalysed by glutamyl-tRNA synthetase: gltX (Fjoh_1006).
  L-Serine => L-Seryl-tRNA(Sec). ATP + L-Serine + tRNA(Sec) <=> AMP + Diphosphate + L-Seryl-tRNA(Sec) (R08218, EC 6.1.1.11). Catalysed by seryl-tRNA synthetase: Fjoh_0847.

## Other genes on the map
  Fjoh_R0003: tRNA-Ala [K14218]
  Fjoh_R0017: tRNA-Ala [K14218]
  Fjoh_R0020: tRNA-Ala [K14218]
  Fjoh_R0047: tRNA-Ala [K14218]
  Fjoh_R0053: tRNA-Ala [K14218]
  Fjoh_R0059: tRNA-Ala [K14218]
  Fjoh_R0069: tRNA-Ala [K14218]
  Fjoh_R0037: tRNA-Arg [K14219]
  Fjoh_R0066: tRNA-Arg [K14219]
  Fjoh_R0075: tRNA-Arg [K14219]
  Fjoh_R0024: tRNA-Asn [K14220]
  Fjoh_R0025: tRNA-Asn [K14220]
  Fjoh_R0027: tRNA-Asp [K14221]
  Fjoh_R0028: tRNA-Asp [K14221]
  Fjoh_R0022: pseudogene [K14222]
  Fjoh_R0031: tRNA-Gln [K14223]
  Fjoh_R0032: tRNA-Gln [K14223]
  Fjoh_R0039: tRNA-Glu [K14224]
  Fjoh_R0081: tRNA-Glu [K14224]
  Fjoh_R0082: tRNA-Glu [K14224]
  Fjoh_R0033: tRNA-Gly [K14225]
  Fjoh_R0035: tRNA-Gly [K14225]
  Fjoh_R0036: tRNA-Gly [K14225]
  Fjoh_R0078: tRNA-His [K14226]
  Fjoh_R0004: tRNA-Ile [K14227]
  Fjoh_R0018: tRNA-Ile [K14227]
  Fjoh_R0046: tRNA-Ile [K14227]
  Fjoh_R0052: tRNA-Ile [K14227]
  Fjoh_R0058: tRNA-Ile [K14227]
  Fjoh_R0070: tRNA-Ile [K14227]
  Fjoh_R0008: tRNA-Leu [K14228]
  Fjoh_R0023: tRNA-Leu [K14228]
  Fjoh_R0029: tRNA-Leu [K14228]
  Fjoh_R0034: tRNA-Leu [K14228]
  Fjoh_R0063: tRNA-Leu [K14228]
  Fjoh_R0006: tRNA-Lys [K14229]
  Fjoh_R0007: tRNA-Lys [K14229]
  Fjoh_R0009: tRNA-Lys [K14229]
  Fjoh_R0010: tRNA-Met [K14230]
  Fjoh_R0021: tRNA-Met [K14230]
  Fjoh_R0038: tRNA-Met [K14230]
  Fjoh_R0040: tRNA-Met [K14230]
  Fjoh_R0030: tRNA-Phe [K14231]
  Fjoh_R0062: tRNA-Phe [K14231]
  Fjoh_R0011: tRNA-Pro [K14232]
  Fjoh_R0076: tRNA-Pro [K14232]
  Fjoh_R0026: tRNA-Ser [K14233]
  Fjoh_R0050: tRNA-Ser [K14233]
  Fjoh_R0056: tRNA-Ser [K14233]
  Fjoh_R0077: tRNA-Ser [K14233]
  Fjoh_R0012: tRNA-Thr [K14234]
  Fjoh_R0013: tRNA-Thr [K14234]
  Fjoh_R0041: tRNA-Thr [K14234]
  Fjoh_R0043: tRNA-Thr [K14234]
  Fjoh_R0044: tRNA-Trp [K14235]
  Fjoh_R0083: tRNA-Trp [K14235]
  Fjoh_R0042: tRNA-Tyr [K14236]
  Fjoh_R0072: tRNA-Tyr [K14236]
  Fjoh_R0014: tRNA-Val [K14237]
  Fjoh_R0064: tRNA-Val [K14237]
  Fjoh_R0065: tRNA-Val [K14237]

Name of this pathway: Aminoacyl-tRNA biosynthesis - Flavobacterium johnsoniae UW101
KEGG pathway fjo00970
Class: Genetic Information Processing > Translation
